Pick's disease
Mus musculus, Rat Genome Database disease ontology annotations

A frontotemporal dementia that is characterized by a spectrum of neuropsychiatric symptoms ranging from those that affect the patient's personality to those that cause a decline in cognitive function.

Identifier: DOID:11870
Synonyms: circumscribed lobar atrophy of the brain; circumscribed lobar brain atrophy; dementia in Pick's disease; dementia with lobar atrophy and neuronal cytoplasmic inclusions; Lobar Atrophy (Brain); Lobar Atrophy Of Brain
Parent terms: is a frontotemporal dementia
Evidence codes: ISO sequence orthology

Genes annotated directly (10):
- Hnmt (histamine N-methyltransferase): ISO PMID:11880199
- Snca (synuclein, alpha): ISO PMID:12410393
- Map2k6 (mitogen-activated protein kinase kinase 6): ISO PMID:12392790
- Creb1 (cAMP responsive element binding protein 1): ISO PMID:16496165; ISO PMID:17548164
- Mapt (microtubule-associated protein tau): ISO from ClinVar PMID:10514099; ISO from CTD PMID:10604746 | susceptibility, ISO from OMIM
- Atf2 (activating transcription factor 2): ISO PMID:16496165
- Fos (Fos proto-oncogene, AP-1 transcription factor subunit): ISO PMID:17548164
- Sncb (synuclein, beta): ISO PMID:12410393
- Tardbp (TAR DNA binding protein): ISO PMID:18091558
- Psen1 (presenilin 1): ISO from OMIM; ISO from ClinVar PMID:10441572; ISO from CTD PMID:15122701
